Siroheme biosynthesis in Bradyrhizobium manausense

Class: Porphyrin-containing compound metabolism. Proteins placed by automatic annotation (unreviewed entries).

Sub-pathway: sirohydrochlorin from precorrin-2
Step 1 of 1: precorrin-2 dehydrogenase (EC 1.3.1.76). Genes: AOQ71_40945 (A0A0R3CR17)
  precorrin-2 + NAD(+) = sirohydrochlorin + NADH + 2 H(+) [RHEA:15613]

Not placed at a step:
Other members. Genes: AOQ71_39815 (A0A0R3CTV4)
